Pathway: Oxidative phosphorylation - Mediterraneibacter flintii 13CB18C
KEGG pathway mfln00190
Organism: Mediterraneibacter flintii 13CB18C
Projected from a reference pathway through KEGG orthologs, so not all of it need apply to this organism.
Only part of this genome's gene assignments is listed here.
Class: Metabolism > Energy metabolism

Reactions:
  Ubiquinone + NADH + H+ => Ubiquinol + NAD+. Ubiquinone + NADH + H+ + 4 H+ <=> Ubiquinol + NAD+ + 4 H+ (R11945, EC 7.1.1.2). Catalysed by NADH-quinone oxidoreductase subunit F: nuoF_1 (Meflin_01930).

Other genes on the map:
  atpA (Meflin_05980): F-type H+/Na+-transporting ATPase subunit alpha [K02111; EC 7.1.2.2, 7.2.2.1]
